Trehalose biosynthesis in Mycobacterium arosiense ATCC BAA-1401 = DSM 45069

Class: Glycan biosynthesis. Proteins placed by automatic annotation (unreviewed entries).

Member: trehalose-phosphatase (EC 3.1.3.12). Genes: BST14_21140 (A0A1W9Z9N7)
  alpha,alpha-trehalose 6-phosphate + H2O = alpha,alpha-trehalose + phosphate [RHEA:23420]
Other members. Genes: BST14_01625 (A0A1W9ZSK2)
